Pentose phosphate pathway in Sagittarius serpentarius

Class: Carbohydrate degradation. Proteins placed by automatic annotation (unreviewed entries).

Sub-pathway: D-ribose 5-phosphate from D-ribulose 5-phosphate (non-oxidative stage)
Step 1 of 1: ribose-5-phosphate isomerase (EC 5.3.1.6). Genes: Rpia (SAGSER_R10435, A0A7L2HDP3)
  aldehydo-D-ribose 5-phosphate = D-ribulose 5-phosphate [RHEA:14657]

Sub-pathway: D-glyceraldehyde 3-phosphate and beta-D-fructose 6-phosphate from D-ribose 5-phosphate and D-xylulose 5-phosphate (non-oxidative stage)
Step 2 of 3: transaldolase (EC 2.2.1.2). Genes: Taldo1 (SAGSER_R05672, A0A7L2HID2)
  D-sedoheptulose 7-phosphate + D-glyceraldehyde 3-phosphate = D-erythrose 4-phosphate + beta-D-fructose 6-phosphate [RHEA:17053]

Sub-pathway: D-ribulose 5-phosphate from D-glucose 6-phosphate (oxidative stage)
Step 2 of 3: 6-phosphogluconolactonase (EC 3.1.1.31); glucose-6-phosphate dehydrogenase (NADP(+)) (EC 1.1.1.49); glucose-6-phosphate dehydrogenase [NAD(P)(+)] (EC 1.1.1.363); glucose 1-dehydrogenase [NAD(P)(+)] (EC 1.1.1.47). Genes: H6pd (SAGSER_R02035, A0A7L2HNR0)
  6-phospho-D-glucono-1,5-lactone + H2O = 6-phospho-D-gluconate + H(+) [RHEA:12556]
  D-glucose 6-phosphate + NADP(+) = 6-phospho-D-glucono-1,5-lactone + NADPH + H(+) [RHEA:15841]
  D-glucose 6-phosphate + NAD(+) = 6-phospho-D-glucono-1,5-lactone + NADH + H(+) [RHEA:38215]
  D-glucose 6-sulfate + NADP(+) = 6-sulfo-D-glucono-1,5-lactone + NADPH + H(+) [RHEA:62080]
  D-galactose 6-phosphate + NADP(+) = 6-phospho-D-galactono-1,5-lactone + NADPH + H(+) [RHEA:62072]
  D-glucose + NAD(+) = D-glucono-1,5-lactone + NADH + H(+) [RHEA:14293]
  D-glucosamine 6-phosphate + NADP(+) = 2-amino-2-deoxy-6-phospho-D-glucono-1,5-lactone + NADPH + 2 H(+) [RHEA:62088]
  D-glucose + NADP(+) = D-glucono-1,5-lactone + NADPH + H(+) [RHEA:14405]
  2-deoxy-D-glucose 6-phosphate + NAD(+) = 2-deoxy-6-phospho-D-glucono-1,5-lactone + NADH + H(+) [RHEA:62064]
  2-deoxy-D-glucose 6-phosphate + NADP(+) = 2-deoxy-6-phospho-D-glucono-1,5-lactone + NADPH + H(+) [RHEA:62068]
  D-galactose 6-phosphate + NAD(+) = 6-phospho-D-galactono-1,5-lactone + NADH + H(+) [RHEA:62076]
Step 3 of 3: phosphogluconate dehydrogenase (NADP(+)-dependent, decarboxylating) (EC 1.1.1.44). Genes: Pgd (SAGSER_R02395, A0A7L2HWM9)
  6-phospho-D-gluconate + NADP(+) = D-ribulose 5-phosphate + CO2 + NADPH [RHEA:10116]
